A KEGG organism pathway
Organism: Corynebacterium confusum (Prokaryotes > Bacteria > Actinomycetota > Corynebacterium)
The steps and any description are KEGG's general ones. This genome's genes are matched to them by orthology.

[Interactions and regulation (reference wiring, genes placed by orthology)]
Orthophosphate is linked to the complex of pstB3 + pstA + pstC + pstS2 (relation type not given).
Lipopolysaccharide is linked to the complex of tagH1 + tagG (relation type not given).
Teichoic acid is linked to the complex of tagH2 + CCONF_08480 [tagG] (relation type not given).
Hemine is linked to the complex of ytrE3 + CCONF_11165 [hrtB] (relation type not given).
Fe3+ is linked to the complex of potA + malF + fbpA4 (relation type not given).
Molybdate is linked to the complex of cysW + modA (relation type not given).
Maltose/Maltodextrin is linked to sugC (relation type not given).
Betaine/Choline/L-Proline is linked to the complex of opuAA + opuAB + gbuC (relation type not given).
Betaine/Choline/L-Proline is linked to the complex of opuCA + opuBB1/opuBB2 + osmF (relation type not given).
Galactose oligosaccharide/Cyclomaltodextrin/Maltodextrin is linked to sugC (relation type not given).
Melibiose/Raffinose/Isomaltotriose is linked to sugC (relation type not given).
Mannitol/D-Sorbitol is linked to sugC (relation type not given).
D-Methionine is linked to the complex of metN2 + metI + metQ1/metQ2 (relation type not given).
Sucrose/Maltose/alpha,alpha-Trehalose is linked to sugC (relation type not given).
alpha,alpha-Trehalose/Maltose is linked to the complex of sugB + sugA + lpqY (relation type not given).
Cellobiose is linked to sugC (relation type not given).
alpha-1,5-L-Arabinobiose/alpha-1,5-L-Arabinotriose/alpha-1,5-L-Arabinotetraose is linked to sugC (relation type not given).
Chitobiose is linked to sugC (relation type not given).
Coelichelin/Fe-enterobactin is linked to the complex of yfiY1/yfiY2/yfmC + yfiZ1/fepD + yusV1/yusV2 + yfhA1/fepG (relation type not given).
D-Glucose/D-Mannose is linked to sugC (relation type not given).
Zinc cation/Manganese/Fe2+ is linked to the complex of znuC1 + mntB1 + mntB2 + troA (relation type not given).
AI-2/D-Ribose/D-Xylose is linked to the complex of araG + rbsC + rbsB (relation type not given).
Biotin is linked to the complex of bioN + bioM + bioY (relation type not given).
Biotin is linked to the complex of ecfT1 group (ecfT1, ecfT2, ykoC, CCONF_06170 [ecfT]) + bioY (relation type not given).

[Genes]
modA (CCONF_04905): Molybdate-binding periplasmic protein precursor [K02020]
cysW (CCONF_04900): Sulfate transport system permease protein CysW [K02017, K02018; EC 7.3.2.5]
fbpA4 (CCONF_11255): Iron-utilization periplasmic protein precursor [K02012]
malF (CCONF_11250): Maltose transport system permease protein MalF [K02011]
potA (CCONF_11245): Spermidine/putrescine import ATP-binding protein PotA [K02010; EC 7.2.2.7]
gbuC (CCONF_02030): Glycine betaine/carnitine transport binding protein GbuC precursor [K02002]
opuAB (CCONF_02035): Glycine betaine transport system permease protein OpuAB [K02001]
opuAA (CCONF_02040): Glycine betaine transport ATP-binding protein OpuAA [K02000; EC 7.6.2.9]
osmF (CCONF_08335): Putative osmoprotectant uptake system substrate-binding protein OsmF precursor [K05845]
opuBB1 (CCONF_08320): Choline transport system permease protein OpuBB [K05846]
opuBB2 (CCONF_08330): Choline transport system permease protein OpuBB [K05846]
opuCA (CCONF_08325): Glycine betaine/carnitine/choline transport ATP-binding protein OpuCA [K05847; EC 7.6.2.9]
sugC (CCONF_05945): Trehalose import ATP-binding protein SugC [K10112; EC 7.5.2.-]
lpqY (CCONF_02815): Trehalose-binding lipoprotein LpqY precursor [K10236]
sugA (CCONF_02810): Trehalose transport system permease protein SugA [K10237]
sugB (CCONF_02805): Trehalose transport system permease protein SugB [K10238]
rbsB (CCONF_02920): D-ribose-binding periplasmic protein precursor [K10439]
rbsC (CCONF_02925): Ribose transport system permease protein RbsC [K10440]
araG (CCONF_02930): Arabinose import ATP-binding protein AraG [K10441; EC 7.5.2.7]
rbsD (CCONF_02910): D-ribose pyranase [K06726; EC 5.4.99.62]
pstS2 (CCONF_09620): Phosphate-binding protein PstS 2 precursor [K02040]
pstC (CCONF_09615): Phosphate transport system permease protein PstC [K02037]
pstA (CCONF_09610): Phosphate transport system permease protein PstA [K02038]
pstB3 (CCONF_09605): Phosphate import ATP-binding protein PstB 3 [K02036; EC 7.3.2.1]
metQ1 (CCONF_01250): D-methionine-binding lipoprotein MetQ precursor [K02073]
metQ2 (CCONF_02500): D-methionine-binding lipoprotein MetQ precursor [K02073]
metI (CCONF_02490): D-methionine transport system permease protein MetI [K02072]
metN2 (CCONF_02495): Methionine import ATP-binding protein MetN 2 [K02071]
yfiY1 (CCONF_01685): putative siderophore-binding lipoprotein YfiY precursor [K25286]
yfiY2 (CCONF_02615): putative siderophore-binding lipoprotein YfiY precursor [K25286]
yfmC (CCONF_00315): Fe(3+)-citrate-binding protein YfmC precursor [K25286]
yfiZ1 (CCONF_00335): putative siderophore transport system permease protein YfiZ precursor [K23186]
fepD (CCONF_01680): Ferric enterobactin transport system permease protein FepD [K23186]
yfhA1 (CCONF_00330): putative siderophore transport system permease protein YfhA [K23187]
fepG (CCONF_01675): Ferric enterobactin transport system permease protein FepG [K23187]
yusV1 (CCONF_00325): putative siderophore transport system ATP-binding protein YusV [K23188; EC 7.2.2.17, 7.2.2.-]
yusV2 (CCONF_01670): putative siderophore transport system ATP-binding protein YusV [K23188; EC 7.2.2.17, 7.2.2.-]
troA (CCONF_01640): Periplasmic zinc-binding protein TroA precursor [K11707]
mntB2 (CCONF_01630): Manganese transport system membrane protein MntB [K11708]
mntB1 (CCONF_01625): Manganese transport system membrane protein MntB [K11709]
znuC1 (CCONF_01635): Zinc import ATP-binding protein ZnuC [K11710; EC 7.2.2.5]
bioY (CCONF_07060): Biotin transporter BioY [K03523]
bioN (CCONF_07070): Energy-coupling factor transporter transmembrane protein BioN [K16783]
bioM (CCONF_07065): Biotin transport ATP-binding protein BioM [K16784; EC 7.6.2.-]
CCONF_06170: hypothetical protein [K16785]
ecfT1 (CCONF_10545): Energy-coupling factor transporter transmembrane protein EcfT [K16785]
ecfT2 (CCONF_10590): Energy-coupling factor transporter transmembrane protein EcfT [K16785]
ykoC (CCONF_01850): Putative HMP/thiamine permease protein YkoC [K16785]
tagG (CCONF_00695): Teichoic acid translocation permease protein TagG [K09690]
tagH1 (CCONF_00690): Teichoic acids export ATP-binding protein TagH [K09691; EC 7.5.2.14]
CCONF_08480: ABC-2 type transporter [K09692]
tagH2 (CCONF_08475): Teichoic acids export ATP-binding protein TagH [K09693; EC 7.5.2.4]
CCONF_11165: FtsX-like permease family protein [K09813]
ytrE3 (CCONF_11160): ABC transporter ATP-binding protein YtrE [K09814; EC 7.6.2.-]
CCONF_03405: ABC-2 family transporter protein [K20491]
yxlF1 (CCONF_03410): putative ABC transporter ATP-binding protein YxlF [K20490]
ftsX (CCONF_03465): Cell division protein FtsX [K09811]
ftsE (CCONF_03460): Cell division ATP-binding protein FtsE [K09812]
irtA2 (CCONF_10560): Iron import ATP-binding/permease protein IrtA [K14698; EC 7.-.-.-]
irtA3 (CCONF_10605): Iron import ATP-binding/permease protein IrtA [K14698; EC 7.-.-.-]
irtB1 (CCONF_10555): Iron import ATP-binding/permease protein IrtB [K14699; EC 7.-.-.-]
irtB2 (CCONF_10600): Iron import ATP-binding/permease protein IrtB [K14699; EC 7.-.-.-]
CCONF_10490: putative ABC transporter ATP-binding protein [K18887]
CCONF_10495: putative ABC transporter ATP-binding protein [K18888]

Name of this pathway: ABC transporters - Corynebacterium confusum
KEGG pathway ccou02010
Class: Environmental Information Processing > Membrane transport
